Cationic antimicrobial peptide (CAMP) resistance - Halomonas aestuarii
KEGG pathway hsi01503
Organism: Halomonas aestuarii (Prokaryotes > Bacteria > other Gammaproteobacteria > Halomonas)
Projected from a reference pathway through KEGG orthologs, so not all of it need apply to this organism.
Class: Human Diseases > Drug resistance: antimicrobial

Cationic antimicrobial peptides (CAMPs) play an important role in host defense against microbial infection and are key components of the innate immune response. These are found among all classes of life ranging from prokaryotes to humans. In addition to the natural peptides, thousands of synthetic variants have been produced. CAMPs weaken the integrity of the bacterial inner and outer membranes and subsequently kill bacterial cells. On the other hand, bacteria have developed a number of mechanisms against CAMPs. These resistance mechanisms include decreased affinity to CAMPs by substitution of anionic cell surface constituents with cationic molecules; biosynthesis and crosslinking of cell envelope components; external trapping mechanisms that bind or neutralize the CAMPs by direct secretion of proteins, or the release of CAMPs binding molecules from the host cell surface; membrane efflux pumps; and production of peptidases.

[Interactions and regulation (reference wiring, genes placed by orthology)]
BOX17_13180 [acrA]/BOX17_15485 [acrA] binds BOX17_12470 [acrB]/BOX17_13175 [acrB]/BOX17_15480 [acrB].
The complex of BOX17_13180 [acrA]/BOX17_15485 [acrA] + BOX17_12470 [acrB]/BOX17_13175 [acrB]/BOX17_15480 [acrB] binds BOX17_12460 [tolC].
BOX17_10000 [lpxA] activates KDO2-lipid A.

[Genes]
BOX17_06845: lipid A phosphoethanolamine transferase [K03760; EC 2.7.8.43]
BOX17_03185: N-acetylmuramoyl-L-alanine amidase [K01448; EC 3.5.1.28]
BOX17_01260: serine peptidase [K04771; EC 3.4.21.107]
BOX17_08380: disulfide bond formation protein DsbA [K03673; EC 1.8.4.15]
BOX17_13180: efflux transporter periplasmic adaptor subunit [K03585]
BOX17_15485: efflux transporter periplasmic adaptor subunit [K03585]
BOX17_12470: RND transporter [K18138]
BOX17_13175: multidrug transporter AcrB [K18138]
BOX17_15480: multidrug efflux protein [K18138]
BOX17_12460: type I secretion protein TolC [K12340]
BOX17_10000: acyl-[acyl-carrier-protein]--UDP-N-acetylglucosamine O-acyltransferase [K00677; EC 2.3.1.129]
